Organism: Orbilia oligospora ATCC 24927. Proteins placed by automatic annotation (unreviewed entries).

Sub-pathway: N-acetyl-alpha-D-glucosamine 1-phosphate from alpha-D-glucosamine 6-phosphate (route I)
Step 1 of 2: glucosamine-phosphate N-acetyltransferase (EC 2.3.1.4). Genes: AOL_s00004g638 (G1WZC7)
  D-glucosamine 6-phosphate + acetyl-CoA = N-acetyl-D-glucosamine 6-phosphate + CoA + H(+) [RHEA:10292]
Step 2 of 2: phosphoacetylglucosamine mutase (EC 5.4.2.3). Genes: AOL_s00054g87 (G1X5E3)
  N-acetyl-alpha-D-glucosamine 1-phosphate = N-acetyl-D-glucosamine 6-phosphate [RHEA:23804]

Sub-pathway: alpha-D-glucosamine 6-phosphate from D-fructose 6-phosphate
Step 1 of 1: glutamine--fructose-6-phosphate transaminase (isomerizing) (EC 2.6.1.16). Genes: AOL_s00076g99 (G1X8Z2)
  D-fructose 6-phosphate + L-glutamine = D-glucosamine 6-phosphate + L-glutamate [RHEA:13237]

Not placed at a step:
Other members. Genes: AOL_s00004g488 (G1WYX7), AOL_s00097g385 (G1XJ58)

Pathway: UDP-N-acetyl-alpha-D-glucosamine biosynthesis (nucleotide-sugar biosynthesis) in Orbilia oligospora ATCC 24927.
